# Arginine biosynthesis - Jatrophihabitans cynanchi
KEGG pathway jcy00220
Organism: Jatrophihabitans cynanchi (Prokaryotes > Bacteria > Actinomycetota > Jatrophihabitans)
Projected from a reference pathway through KEGG orthologs, so not all of it need apply to this organism.
Only part of this genome's gene assignments is listed here.
Class: Metabolism > Amino acid metabolism

Ornithine biosynthesis, glutamate => ornithine (module M00028, complete in this genome):
Step 1: L-Glutamate => N-Acetyl-L-glutamate. Acetyl-CoA + L-Glutamate <=> CoA + N-Acetyl-L-glutamate (R00259, EC 2.3.1.1). Catalysed by amino-acid N-acetyltransferase: M6B22_01580; glutamate N-acetyltransferase / amino-acid N-acetyltransferase: argJ (M6B22_20960); N-acetylglutamate synthase: M6B22_16225.
Step 2: N-Acetyl-L-glutamate => N-Acetyl-L-glutamate 5-phosphate. ATP + N-Acetyl-L-glutamate <=> ADP + N-Acetyl-L-glutamate 5-phosphate (R02649, EC 2.7.2.8). Catalysed by acetylglutamate kinase: argB (M6B22_20965).
Step 3: N-Acetyl-L-glutamate 5-phosphate => N-Acetyl-L-glutamate 5-semialdehyde. N-Acetyl-L-glutamate 5-semialdehyde + Orthophosphate + NADP+ <=> N-Acetyl-L-glutamate 5-phosphate + NADPH + H+ (R03443, EC 1.2.1.38). Catalysed by N-acetyl-gamma-glutamyl-phosphate reductase: argC (M6B22_20955).
Step 4: N-Acetyl-L-glutamate 5-semialdehyde => N-Acetylornithine. N-Acetylornithine + 2-Oxoglutarate <=> N-Acetyl-L-glutamate 5-semialdehyde + L-Glutamate (R02283, EC 2.6.1.11). Catalysed by acetylornithine/N-succinyldiaminopimelate aminotransferase: M6B22_20970.
Step 5: N-Acetylornithine <=> L-Ornithine. N-Acetylornithine + L-Glutamate <=> L-Ornithine + N-Acetyl-L-glutamate (R02282, EC 2.3.1.35). Catalysed by glutamate N-acetyltransferase / amino-acid N-acetyltransferase: argJ.

Arginine biosynthesis, ornithine => arginine (module M00844, complete in this genome):
Step 1: Carbamoyl phosphate + L-Ornithine => L-Citrulline. Carbamoyl phosphate + L-Ornithine <=> Orthophosphate + L-Citrulline (R01398, EC 2.1.3.3). Catalysed by ornithine carbamoyltransferase: argF (M6B22_20975).
Step 2: L-Citrulline + L-Aspartate => N-(L-Arginino)succinate. ATP + L-Citrulline + L-Aspartate <=> AMP + Diphosphate + N-(L-Arginino)succinate (R01954, EC 6.3.4.5). Catalysed by argininosuccinate synthase: argG (M6B22_20985).
Step 3: N-(L-Arginino)succinate => L-Arginine + Fumarate. N-(L-Arginino)succinate <=> Fumarate + L-Arginine (R01086, EC 4.3.2.1). Catalysed by argininosuccinate lyase: argH (M6B22_20990).

Ornithine-ammonia cycle (module M00978, partly present):
Step 1: Ammonia => L-Glutamine. ATP + L-Glutamate + Ammonia <=> ADP + Orthophosphate + L-Glutamine (R00253, EC 6.3.1.2). Catalysed by glutamine synthetase: glnA (M6B22_18830), glnA (M6B22_19040).
Step 2: L-Glutamine => Carbamoyl phosphate. 2 ATP + L-Glutamine + HCO3- + H2O <=> 2 ADP + Orthophosphate + L-Glutamate + Carbamoyl phosphate (R00575, EC 6.3.5.5). Catalysed by carbamoyl-phosphate synthase large subunit: carB (M6B22_20690); carbamoyl-phosphate synthase small subunit: carA (M6B22_20685).
Step 3: Carbamoyl phosphate => L-Citrulline. Reaction R01398 (argF), as in step 1 of module M00844.
Step 4: L-Citrulline => N-(L-Arginino)succinate. Reaction R01954 (argG), as in step 2 of module M00844.
Step 5: N-(L-Arginino)succinate => L-Arginine. Reaction R01086 (argH), as in step 3 of module M00844.
Step 6: L-Arginine => CO2 + Ammonia. Reaction R13308.

Further reactions:
L-Glutamate <=> Ammonia. L-Glutamate + NAD+ + H2O <=> 2-Oxoglutarate + Ammonia + NADH + H+ (R00243, EC 1.4.1.2). Catalysed by glutamate dehydrogenase: M6B22_12245.
Ammonia <=> Carbamoyl phosphate. ATP + Ammonia + HCO3- <=> ADP + Carbamoyl phosphate + H2O (R00150, EC 2.7.2.2). Catalysed by carbamate kinase: M6B22_00600.
L-Glutamate <=> Ammonia. L-Glutamate + NADP+ + H2O <=> 2-Oxoglutarate + Ammonia + NADPH + H+ (R00248, EC 1.4.1.4). Catalysed by glutamate dehydrogenase (NADP+): gdhA (M6B22_20755).
L-Glutamine => Ammonia. L-Glutamine + H2O <=> L-Glutamate + Ammonia (R00256, EC 3.5.1.2, 6.3.5.5). Catalysed by carbamoyl-phosphate synthase large subunit: carB; carbamoyl-phosphate synthase small subunit: carA; phosphoribosylformylglycinamidine synthase subunit PurQ / glutaminase: purQ (M6B22_11540).
2-Oxoglutarate => L-Glutamate. L-Alanine + 2-Oxoglutarate <=> Pyruvate + L-Glutamate (R00258, EC 2.6.1.2). Catalysed by alanine-synthesizing transaminase: M6B22_11880.
2-Oxoglutarate => L-Glutamate. L-Aspartate + 2-Oxoglutarate <=> Oxaloacetate + L-Glutamate (R00355, EC 2.6.1.1). Catalysed by aspartate aminotransferase: M6B22_09090.

Modules complete in this genome:
Ornithine biosynthesis, glutamate => ornithine (M00028)
Arginine biosynthesis, ornithine => arginine (M00844)
